Organism: Gossypium hirsutum
Source: MapMan bin assignment (PLAZA 5.0)

Genes assigned to this bin (2):
- Gohir.A08G221606
- Gohir.D08G238633

MapMan bin: Cytoskeleton organisation > microtubular network > microtubule Tubulin heterodimer formation > Augmin gamma-Tubulin Ring Complex recruiting complex > component AUG7
Identifier: 20.1.2.2.7
Parent bin: Cytoskeleton organisation > microtubular network > microtubule Tubulin heterodimer formation > Augmin gamma-Tubulin Ring Complex recruiting complex
